Peptidoglycan biosynthesis in Komagataeibacter sucrofermentans

Class: Cell wall biogenesis. Proteins placed by automatic annotation (unreviewed entries).

Member: D-alanine--D-alanine ligase (EC 6.3.2.4). Genes: ddl (CFR77_09150, A0A318QNM8)
  2 D-alanine + ATP = D-alanyl-D-alanine + ADP + phosphate + H(+) [RHEA:11224]
Member: UDP-N-acetylmuramate dehydrogenase (EC 1.3.1.98). Genes: murB (CFR77_09145, A0A318QKN1)
  UDP-N-acetyl-alpha-D-muramate + NADP(+) = UDP-N-acetyl-3-O-(1-carboxyvinyl)-alpha-D-glucosamine + NADPH + H(+) [RHEA:12248]
Member: glutamate racemase (EC 5.1.1.3). Genes: murI (CFR77_11620, A0A318QZ15)
  L-glutamate = D-glutamate [RHEA:12813]
Member: UDP-N-acetylmuramoyl-L-alanine--D-glutamate ligase (EC 6.3.2.9). Genes: murD (CFR77_09125, A0A318QHB2)
  UDP-N-acetyl-alpha-D-muramoyl-L-alanine + D-glutamate + ATP = UDP-N-acetyl-alpha-D-muramoyl-L-alanyl-D-glutamate + ADP + phosphate + H(+) [RHEA:16429]
Member: UDP-N-acetylglucosamine 1-carboxyvinyltransferase (EC 2.5.1.7). Genes: murA (CFR77_07650, A0A318QP08)
  phosphoenolpyruvate + UDP-N-acetyl-alpha-D-glucosamine = UDP-N-acetyl-3-O-(1-carboxyvinyl)-alpha-D-glucosamine + phosphate [RHEA:18681]
Member: UDP-N-acetylmuramate--L-alanine ligase (EC 6.3.2.8). Genes: murC (CFR77_09140, A0A318QV24)
  UDP-N-acetyl-alpha-D-muramate + L-alanine + ATP = UDP-N-acetyl-alpha-D-muramoyl-L-alanine + ADP + phosphate + H(+) [RHEA:23372]
Member: UDP-N-acetylmuramoyl-L-alanyl-D-glutamate--2,6-diaminopimelate ligase (EC 6.3.2.13). Genes: murE (CFR77_09110, A0A318QM12)
  UDP-N-acetyl-alpha-D-muramoyl-L-alanyl-D-glutamate + meso-2,6-diaminopimelate + ATP = UDP-N-acetyl-alpha-D-muramoyl-L-alanyl-gamma-D-glutamyl-meso-2,6-diaminopimelate + ADP + phosphate + H(+) [RHEA:23676]
Member: peptidoglycan glycosyltransferase (EC 2.4.99.28). Genes: mrdB (CFR77_10050, A0A318QG92), CFR77_11125 (A0A318QLR8)
  [GlcNAc-(1->4)-Mur2Ac(oyl-L-Ala-gamma-D-Glu-L-Lys-D-Ala-D-Ala)](n)-di-trans,octa-cis-undecaprenyl diphosphate + beta-D-GlcNAc-(1->4)-Mur2Ac(oyl-L-Ala-gamma-D-Glu-L-Lys-D-Ala-D-Ala)-di-trans,octa-cis-undecaprenyl diphosphate = [GlcNAc-(1->4)-Mur2Ac(oyl-L-Ala-gamma-D-Glu-L-Lys-D-Ala-D-Ala)](n+1)-di-trans,octa-cis-undecaprenyl diphosphate + di-trans,octa-cis-undecaprenyl diphosphate + H(+) [RHEA:23708]
Member: UDP-N-acetylmuramoyl-tripeptide--D-alanyl-D-alanine ligase (EC 6.3.2.10). Genes: murF (CFR77_09115, A0A318QLU2)
  D-alanyl-D-alanine + UDP-N-acetyl-alpha-D-muramoyl-L-alanyl-gamma-D-glutamyl-meso-2,6-diaminopimelate + ATP = UDP-N-acetyl-alpha-D-muramoyl-L-alanyl-gamma-D-glutamyl-meso-2,6-diaminopimeloyl-D-alanyl-D-alanine + ADP + phosphate + H(+) [RHEA:28374]
Member: phospho-N-acetylmuramoyl-pentapeptide-transferase (EC 2.7.8.13). Genes: mraY (CFR77_09120, A0A318QIU3)
  UDP-N-acetyl-alpha-D-muramoyl-L-alanyl-gamma-D-glutamyl-meso-2,6-diaminopimeloyl-D-alanyl-D-alanine + di-trans,octa-cis-undecaprenyl phosphate = di-trans,octa-cis-undecaprenyl diphospho-N-acetyl-alpha-D-muramoyl-L-alanyl-D-glutamyl-meso-2,6-diaminopimeloyl-D-alanyl-D-alanine + UMP [RHEA:28386]
Member: undecaprenyldiphospho-muramoylpentapeptide beta-N-acetylglucosaminyltransferase (EC 2.4.1.227). Genes: murG (CFR77_09135, A0A318QN64)
  di-trans,octa-cis-undecaprenyl diphospho-N-acetyl-alpha-D-muramoyl-L-alanyl-D-glutamyl-meso-2,6-diaminopimeloyl-D-alanyl-D-alanine + UDP-N-acetyl-alpha-D-glucosamine = di-trans,octa-cis-undecaprenyl diphospho-[N-acetyl-alpha-D-glucosaminyl-(1->4)]-N-acetyl-alpha-D-muramoyl-L-alanyl-D-glutamyl-meso-2,6-diaminopimeloyl-D-alanyl-D-alanine + UDP + H(+) [RHEA:31227]
Other members. Genes: CFR77_11520 (A0A318QK08), mviN (CFR77_00565, A0A318QUG9)
